GMP biosynthesis in Corynebacterium genitalium ATCC 33030

Class: Purine metabolism. Proteins placed by automatic annotation (unreviewed entries).

Sub-pathway: GMP from XMP (L-Gln route)
Step 1 of 1: GMP synthase (glutamine-hydrolyzing) (EC 6.3.5.2). Genes: guaA (HMPREF0291_10182, D7WAP3)
  XMP + L-glutamine + ATP + H2O = GMP + L-glutamate + AMP + diphosphate + 2 H(+) [RHEA:11680]
